arachidonate biosynthesis V (8-detaturase, mammals)

Organism: Homo sapiens
Source: HumanCyc (gene list; steps from MetaCyc)
The source copy stores no step order; order and directions below are inferred from shared metabolites.

Identifier: PWY-7725
Pathway class: Arachidonate Biosynthesis
Expected taxonomic range: Eukaryota
Key reactions: (11Z,14Z)-icosa-11,14-dienoyl-CoA 8-desaturase; icosatrienoyl-CoA 5-desaturase

Steps:
1. malonyl-CoA + linoleoyl-CoA + H+ => (11Z,14Z)-3-oxoicosadienoyl-CoA + CO2 + coenzyme A (EC 2.3.1.199; RXN-16094)
   enzyme: (11Z,14Z)-3-oxoicosadienoyl-CoA synthase, encoded by ELOVL7; located in endoplasmic reticulum membrane, endoplasmic reticulum
2. (11Z,14Z)-3-oxoicosadienoyl-CoA + NADPH + H+ => (3R)-hydroxy-(11Z,14Z)-icosa-11,14-dienoyl-CoA + NADP+ (EC 1.1.1.330; RXN-16095)
3. (3R)-hydroxy-(11Z,14Z)-icosa-11,14-dienoyl-CoA => (2E, 11Z,14Z)-icosa-2,11,14-trienoyl-CoA + H2O (EC 4.2.1.134; RXN-16096)
4. (2E, 11Z,14Z)-icosa-2,11,14-trienoyl-CoA + NADPH + H+ => (11Z,14Z)-icosa-11,14-dienoyl-CoA + NADP+ (EC 1.3.1.93; RXN-16097)
5. (11Z,14Z)-icosa-11,14-dienoyl-CoA + dioxygen + 2 ferrocytochrome b5 + 2 H+ => dihomo γ-linolenoyl-CoA + 2 H2O + 2 ferricytochrome b5 (EC 1.14.19.-; RXN-17105)
   enzyme: (11Z,14Z)-icosa-11,14-dienoyl-CoA 8-desaturase, encoded by FADS2; located in endoplasmic reticulum membrane, plasma membrane (sensu Animalia)
6. dihomo γ-linolenoyl-CoA + dioxygen + 2 ferrocytochrome b5 + 2 H+ => arachidonoyl-CoA + 2 H2O + 2 ferricytochrome b5 (EC 1.14.19.44; RXN-16064)
   enzyme: icosatrienoyl-CoA 5-desaturase, encoded by FADS1

Genes (4): ELOVL7, FADS2, FADS1, HSD17B4
